LOC103871545 targets
Brassica rapa, PlantRegMap

Product: GATA transcription factor 11
Method: promoter motif matches that lie in conserved elements or pass the FunTFBS conservation filter

Targets with a functional binding site (FunTFBS) (60):
LOC103830638, LOC103866454, LOC103868650, LOC103855889, LOC103835362, LOC103840489, LOC103851180, LOC103830325, LOC103860506, LOC103856402, LOC103845426, LOC103856403, LOC103840146, LOC103850029, LOC103847630, LOC103836781, LOC103850871, LOC103864234, LOC103839993, LOC103843342, LOC103835132, LOC103862494, LOC103856017, LOC103834529, LOC103875450,
LOC103872087, LOC103873389, LOC103829041, LOC103840561, LOC103839251, LOC103834927, LOC103831513, LOC103832901, LOC103827944, LOC103834393, LOC103836783, LOC103862642, LOC103873578, LOC103837455, LOC103834212, LOC103836799, LOC103855857, TRNAR-CCG, LOC103855300, LOC103845954, TRNAP-UGG, LOC103833820, LOC103858416, LOC103827940, LOC103855841,
LOC103847132, LOC103832563, LOC103862994, LOC103861386, LOC103870737, LOC103867182, LOC103861816, LOC103866845, LOC103838573, LOC103847390

Targets with a motif in a conserved element (199):
LOC103827763, LOC103828491, LOC103828754, LOC103829005, LOC103829787, LOC103829964, LOC103830410, LOC103831079, LOC103831083, LOC103831183, LOC103831284, LOC103831319, LOC103832099, LOC103832170, LOC103832582, LOC103833045, LOC103833186, LOC103833529, LOC103833595, LOC103833914, LOC103834360, LOC103834382, LOC103834895, LOC103834944, LOC103835067,
LOC103835092, LOC103835192, LOC103835277, LOC103835771, LOC103835793, LOC103835994, LOC103836097, LOC103836574, LOC103836748, LOC103836998, LOC103836999, LOC103837560, LOC103837673, LOC103837754, LOC103838220, LOC103838501, LOC103839395, LOC103840372, LOC103840720, LOC103840723, LOC103841323, LOC103841390, LOC103841686, LOC103841788, LOC103842486,
LOC103842510, LOC103842559, LOC103843020, LOC103843537, LOC103843923, LOC103844256, LOC103844280, LOC103844307, LOC103844637, LOC103845126, LOC103845127, LOC103845375, LOC103845801, LOC103845827, LOC103846377, LOC103846433, LOC103846478, LOC103846569, LOC103846686, LOC103846756, LOC103846757, LOC103846774, LOC103846822, LOC103846996, LOC103847080,
LOC103847444, LOC103847447, LOC103847901, LOC103847914, LOC103848193, LOC103848475, LOC103849193, LOC103849251, LOC103849546, LOC103849742, LOC103850050, LOC103850055, LOC103850057, LOC103850161, LOC103850248, LOC103850299, LOC103850725, LOC103850878, LOC103850974, LOC103851077, LOC103851296, LOC103851298, LOC103851310, LOC103851462, LOC103851801,
LOC103851842, LOC103851882, LOC103852159, LOC103852412, LOC103852743, LOC103852748, LOC103853938, LOC103854106, LOC103854406, LOC103854824, LOC103855214, LOC103855337, LOC103855618, LOC103856042, LOC103856121, LOC103856125, LOC103856155, LOC103856528, LOC103856646, LOC103856713, LOC103857801, LOC103858067, LOC103858221, LOC103858248, LOC103858384,
LOC103858563, LOC103859022, LOC103859195, LOC103859197, LOC103859379, LOC103859412, LOC103859549, LOC103859600, LOC103860014, LOC103860318, LOC103860771, LOC103861300, LOC103861435, LOC103861508, LOC103861510, LOC103861544, LOC103861824, LOC103861957, LOC103862044, LOC103862059, LOC103862168, LOC103862430, LOC103862734, LOC103863114, LOC103863157,
LOC103863388, LOC103864162, LOC103864242, LOC103864671, LOC103865386, LOC103865587, LOC103866100, LOC103866149, LOC103866346, LOC103866366, LOC103866377, LOC103866404, LOC103866583, LOC103866645, LOC103866646, LOC103866735, LOC103866738, LOC103867383, LOC103867591, LOC103868121, LOC103869422, LOC103870068, LOC103870372, LOC103870511, LOC103870721,
LOC103870797, LOC103870803, LOC103871003, LOC103871119, LOC103871231, LOC103871407, LOC103871655, LOC103872048, LOC103872332, LOC103872374, LOC103872375, LOC103872390, LOC103873304, LOC103873924, LOC103874266, LOC103874453, LOC103875225, LOC103875233, LOC103875390, LOC103875393, MIR164A, TRNAD-GUC, TRNAL-CAG, TRNAV-AAC
